AGORA2 Bacteroides fragilis ERR1203962: Fructose and mannose metabolism
Organism: Bacteroides fragilis ERR1203962
13 reactions and 18 genes.

1. D-Fructose 1-Phosphate D-Glyceraldehyde-3-Phosphate-Lyase, EC 4.1.2.13
   D-Fructose 1-phosphate <-> Dihydroxyacetone phosphate + D-Glyceraldehyde  (cytosol)
   Genes: ERR1203962.contigs.RAST.CDS.2568

2. L-fuculose 1-phosphate aldolase, EC 4.1.2.17
   L-Fuculose 1-phosphate <-> Dihydroxyacetone phosphate + (S)-lactaldehyde  (cytosol)
   Genes: ERR1203962.contigs.RAST.CDS.4390

3. L-fucose isomerase, EC 5.3.1.25
   L-fucose <-> L-fuculose  (cytosol)
   Genes: ERR1203962.contigs.RAST.CDS.4388

4. L-fuculokinase, EC 2.7.1.51
   ATP + L-fuculose -> ADP + L-Fuculose 1-phosphate + H+  (cytosol)
   Genes: ERR1203962.contigs.RAST.CDS.4391

5. Hexokinase (D-Mannose:ATP), EC 2.7.1.1, 2.7.1.7
   ATP + D-Mannose -> ADP + H+ + D-Mannose 6-phosphate  (cytosol)

6. Mannose-6-Phosphate Isomerase, EC 5.3.1.8
   D-Mannose 6-phosphate <-> D-Fructose 6-phosphate  (cytosol)
   Genes: ERR1203962.contigs.RAST.CDS.1826

7. Phosphomannomutase, EC 5.4.2.8
   D-Mannose 1-phosphate <-> D-Mannose 6-phosphate  (cytosol)
   Genes: ERR1203962.contigs.RAST.CDS.4114

8. Mannose-1-Phosphate Guanylyltransferase (GDP), EC 2.7.7.22
   GDP + H+ + D-Mannose 1-phosphate -> GDP-alpha-D-mannose(2-) + phosphate  (cytosol)
   Genes: ERR1203962.contigs.RAST.CDS.743 or ERR1203962.contigs.RAST.CDS.1162

9. GDP-D-Mannose Dehydratase, EC 4.2.1.47
   GDP-alpha-D-mannose(2-) -> GDP-4-dehydro-6-deoxy-alpha-D-mannose(2-) + H2O  (cytosol)
   Genes: ERR1203962.contigs.RAST.CDS.2069

10. GDP-L-Fucose Synthase, EC 1.1.1.271
   GDP-4-dehydro-6-deoxy-alpha-D-mannose(2-) + H+ + NADPH -> GDP-L-fucose(2-) + NADP+  (cytosol)
   Genes: ERR1203962.contigs.RAST.CDS.2070

11. Alpha-galactosidase (EC 3.2.1.22)
   H2O + mannotriose (beta-1,4) <-> D-Galactose + Melibiose  (cytosol)
   Genes: ERR1203962.contigs.RAST.CDS.1231 or ERR1203962.contigs.RAST.CDS.2993 or ERR1203962.contigs.RAST.CDS.4412 or ERR1203962.contigs.RAST.CDS.1737 or ERR1203962.contigs.RAST.CDS.4406

12. xylose isomerase, EC 5.3.1.5
   D-glucose <-> D-Fructose  (cytosol)
   Genes: ERR1203962.contigs.RAST.CDS.3620

13. Hexokinase (D-Fructose:ATP), EC 2.7.1.1, 2.7.1.4
   ATP + D-Fructose -> ADP + D-Fructose 6-phosphate + H+  (cytosol)
   Genes: ERR1203962.contigs.RAST.CDS.2608 or ERR1203962.contigs.RAST.CDS.4306